PlantSEED subsystem: TCA cycle

Organism: Volvox carteri. PlantSEED functional roles with their genes and reactions; genes were assigned by protein similarity to curated Arabidopsis enzymes.

Dihydrolipoamide acetyltransferase component of pyruvate dehydrogenase complex (EC 2.3.1.12)
  genes: Vocar20004267m, Vocar20000767m
  NAD + CoA + Pyruvate <=> NADH + CO2 + Acetyl-CoA
Dihydrolipoamide dehydrogenase of pyruvate dehydrogenase complex (EC 1.8.1.4)
  genes: Vocar20006573m
  NAD + CoA + Pyruvate <=> NADH + CO2 + Acetyl-CoA
Pyruvate dehydrogenase E1 component alpha subunit (EC 1.2.4.1)
  genes: Vocar20001630m, Vocar20006181m
  NAD + CoA + Pyruvate <=> NADH + CO2 + Acetyl-CoA
Pyruvate dehydrogenase E1 component beta subunit (EC 1.2.4.1)
  genes: Vocar20001603m, Vocar20003413m, Vocar20003412m
  NAD + CoA + Pyruvate <=> NADH + CO2 + Acetyl-CoA
Citrate synthase (si) (EC 2.3.3.1)
  genes: Vocar20007481m, Vocar20013999m, Vocar20013982m
  CoA + H+ + Citrate <=> H2O + Acetyl-CoA + Oxaloacetate
Malate dehydrogenase (EC 1.1.1.37)
  genes: Vocar20013304m, Vocar20004984m, Vocar20003387m, Vocar20013773m
  NAD + L-Malate <=> NADH + Oxaloacetate + H+
Succinyl-CoA ligase [ADP-forming] alpha chain (EC 6.2.1.5)
  genes: Vocar20003411m
  ATP + CoA + Succinate <=> ADP + Phosphate + Succinyl-CoA
Succinyl-CoA ligase [ADP-forming] beta chain (EC 6.2.1.5)
  genes: Vocar20010770m
  ATP + CoA + Succinate <=> ADP + Phosphate + Succinyl-CoA
2-oxoglutarate dehydrogenase E1 component (EC 1.2.4.2)
  genes: Vocar20011089m
  NAD + CoA + 2-Oxoglutarate <=> NADH + CO2 + Succinyl-CoA
Dihydrolipoamide dehydrogenase of 2-oxoglutarate dehydrogenase (EC 1.8.1.4)
  genes: Vocar20014566m
  NAD + CoA + 2-Oxoglutarate <=> NADH + CO2 + Succinyl-CoA
Dihydrolipoamide succinyltransferase component (E2) of 2-oxoglutarate dehydrogenase complex (EC 2.3.1.61)
  genes: Vocar20006869m
  NAD + CoA + 2-Oxoglutarate <=> NADH + CO2 + Succinyl-CoA
Malate synthase (EC 2.3.3.9)
  genes: Vocar20007714m
  CoA + H+ + L-Malate <=> H2O + Acetyl-CoA + Glyoxalate
Isocitrate lyase (EC 4.1.3.1), group II (plants and fungi)
  genes: Vocar20002546m
  D-threo-Isocitric acid <=> Succinate + Glyoxalate
Fumarate hydratase class II (EC 4.2.1.2)
  genes: Vocar20010150m
  L-Malate <=> H2O + Fumarate
Aconitate hydratase (EC 4.2.1.3)
  genes: Vocar20009245m
  D-threo-Isocitric acid <=> H2O + cis-Aconitate
  Citrate <=> H2O + cis-Aconitate
Succinate dehydrogenase (ubiquinone) flavoprotein subunit SDH1/SDHA (EC 1.3.5.1)
  genes: Vocar20010652m
  Succinate + Ubiquinone-8 => Fumarate + Ubiquinol-8
Succinate dehydrogenase (ubiquinone) iron-sulfur subunit SDH2/SDHB (EC 1.3.5.1)
  genes: Vocar20002467m
  Succinate + Ubiquinone-8 => Fumarate + Ubiquinol-8
Pyruvate decarboxylase (EC 4.1.1.1)
  genes: Vocar20011609m
  Pyruvate + H+ => CO2 + Acetaldehyde
Acetolactate synthase large subunit (EC 2.2.1.6)
  genes: Vocar20004341m
  2 Pyruvate + H+ => CO2 + (S)-2-Acetolactate
  Pyruvate + H+ + 2-Oxobutyrate => CO2 + 2-Aceto-2-hydroxybutanoate
Acetolactate synthase small subunit (EC 2.2.1.6)
  genes: Vocar20009709m
  2 Pyruvate + H+ => CO2 + (S)-2-Acetolactate
  Pyruvate + H+ + 2-Oxobutyrate => CO2 + 2-Aceto-2-hydroxybutanoate

Class: Central Carbon

MetaCyc pathways covered: glyoxylate cycle; TCA cycle II (plants and fungi)